MapMan bin: Coenzyme metabolism > iron-sulfur cluster assembly machinery > plastidial SUF system > assembly phase > glutaredoxin maturation factor (GRXS14)
Species: Solanum lycopersicum
Database: MapMan bin assignment (MapMan store resource 539)
Identifier: 7.11.1.1.3
Parent bin: Coenzyme metabolism > iron-sulfur cluster assembly machinery > plastidial SUF system > assembly phase

Genes assigned to this bin (1):
- LOC101244248 (glutaredoxin)
